Pyridoxal phosphate biosynthesis in Desulfatibacillum aliphaticivorans AK-1

Genome GCF_000021905.1 (Thermodesulfobacteriota); 4 of 8 orthologous groups present.

- PdxB, 4-phosphoerythronate dehydrogenase (COG1052; EC 1.1.1.290): DALK_RS11880 (WP_015947062.1, 326 aa)
- dxs, Deoxyxylulose-5-phosphate synthase (COG1154; EC 2.2.1.7): DALK_RS04355 (WP_012609980.1, 631 aa)
- pdxA, 4-hydroxy-L-threonine phosphate dehydrogenase PdxA (COG1995; EC 1.1.1.262): DALK_RS27180 (WP_015949993.1, 333 aa)
- pdxJ, Pyridoxine 5'-phosphate synthase PdxJ (COG0854; EC 2.6.99.2): DALK_RS17155 (WP_015948074.1, 235 aa)
Not found in this genome: pdxK (COG2240), pdxH (COG0259), SNZ1 (COG0214), SNZ2 (COG0311)
